(R)-pantothenate biosynthesis in Ectopseudomonas toyotomiensis

Class: Cofactor biosynthesis. Proteins placed by automatic annotation (unreviewed entries).

Sub-pathway: (R)-pantoate from 3-methyl-2-oxobutanoate
Step 1 of 2: 3-methyl-2-oxobutanoate hydroxymethyltransferase (EC 2.1.2.11). Genes: panB (SAMN05216177_10736, A0A1I5V2V4)
  (6R)-5,10-methylene-5,6,7,8-tetrahydrofolate + 3-methyl-2-oxobutanoate + H2O = 2-dehydropantoate + (6S)-5,6,7,8-tetrahydrofolate [RHEA:11824]
Step 2 of 2: 2-dehydropantoate 2-reductase (EC 1.1.1.169). Genes: SAMN05216177_101600 (A0A1I5NCT9), SAMN05216177_104361 (A0A1I5SPM0)
  (R)-pantoate + NADP(+) = 2-dehydropantoate + NADPH + H(+) [RHEA:16233]

Sub-pathway: (R)-pantothenate from (R)-pantoate and beta-alanine
Step 1 of 1: pantoate--beta-alanine ligase (AMP-forming) (EC 6.3.2.1). Genes: panC (SAMN05216177_10737, A0A1I5V2Y3)
  (R)-pantoate + beta-alanine + ATP = (R)-pantothenate + AMP + diphosphate + H(+) [RHEA:10912]
